A KEGG organism pathway
Organism: Thiothrix subterranea (Prokaryotes > Bacteria > other Gammaproteobacteria > Thiothrix)
The steps and any description are KEGG's general ones. This genome's genes are matched to them by orthology.

## Reactions
- 5-Oxopentanoate <=> Glutarate. 5-Oxopentanoate + NAD+ + H2O <=> Glutarate + NADH + H+ (R02401, EC 1.2.1.20). Catalysed by succinate-semialdehyde dehydrogenase / glutarate-semialdehyde dehydrogenase: HMY34_03490.
- Acetoacetyl-CoA => Acetyl-CoA. 2 Acetyl-CoA <=> CoA + Acetoacetyl-CoA (R00238, EC 2.3.1.9). Catalysed by acetyl-CoA C-acetyltransferase: HMY34_06120.
- [Dihydrolipoyllysine-residue succinyltransferase] S-glutaryldihydrolipoyllysine => Glutaryl-CoA. Glutaryl-CoA + Enzyme N6-(dihydrolipoyl)lysine <=> CoA + [Dihydrolipoyllysine-residue succinyltransferase] S-glutaryldihydrolipoyllysine (R02571, EC 2.3.1.61). Catalysed by 2-oxoglutarate dehydrogenase E2 component (dihydrolipoamide succinyltransferase): odhB (HMY34_02335).
- Enzyme N6-(dihydrolipoyl)lysine => Enzyme N6-(lipoyl)lysine. Enzyme N6-(dihydrolipoyl)lysine + NAD+ <=> Enzyme N6-(lipoyl)lysine + NADH + H+ (R07618, EC 1.8.1.4). Catalysed by dihydrolipoyl dehydrogenase: lpdA (HMY34_17305), lpdA (HMY34_02330).

This pathway is Lysine degradation - Thiothrix subterranea.
KEGG pathway tsb00310
Class: Metabolism > Amino acid metabolism
